Molybdopterin biosynthesis in Oceanobacillus halophilus

Class: Cofactor biosynthesis. Proteins placed by automatic annotation (unreviewed entries).

Member: molybdopterin molybdotransferase (EC 2.10.1.1). Genes: D8M06_00035 (A0A495AB30)
  adenylyl-molybdopterin + molybdate = Mo-molybdopterin + AMP + H(+) [RHEA:35047]
Member: GTP 3',8-cyclase (EC 4.1.99.22). Genes: moaA (D8M06_00025, A0A495AB22)
  GTP + AH2 + S-adenosyl-L-methionine = (8S)-3',8-cyclo-7,8-dihydroguanosine 5'-triphosphate + 5'-deoxyadenosine + L-methionine + A + H(+) [RHEA:49576]
Member: cyclic pyranopterin monophosphate synthase (EC 4.6.1.17). Genes: moaC (D8M06_00080, A0A495AAX0)
  (8S)-3',8-cyclo-7,8-dihydroguanosine 5'-triphosphate = cyclic pyranopterin phosphate + diphosphate [RHEA:49580]
Other members. Genes: moaD (D8M06_00045, A0A495AC75), D8M06_00065 (A0A495ACB8)
